MapMan bin: Coenzyme metabolism > tetrahydrofolate metabolism > bifunctional dihydropterin diphosphokinase and dihydropteroate synthase
Species: Oropetium thomaeum
Database: MapMan bin assignment (PLAZA 5.0)
Identifier: 7.5.3
Parent bin: Coenzyme metabolism > tetrahydrofolate metabolism

Genes assigned to this bin (1):
- Ot_Chr7_g10559
